Organism: Trochodendron aralioides
Source: MapMan bin assignment (PLAZA 5.0)

Arginine methyltransferase (1):
TAR625G0977

MapMan bin: RNA processing > pre-mRNA splicing > spliceosome-associated non-snRNP MOS4-associated complex (MAC) > recruitment to spliceosome
Identifier: 16.2.5.3
Parent bin: RNA processing > pre-mRNA splicing > spliceosome-associated non-snRNP MOS4-associated complex (MAC)
Child terms with annotated genes: RNA processing > pre-mRNA splicing > spliceosome-associated non-snRNP MOS4-associated complex (MAC) > recruitment to spliceosome > arginine methyltransferase (PRMT5/CAU1) (1)
